Protein export - Deinococcus radiophilus
KEGG pathway drd03060
Organism: Deinococcus radiophilus (Prokaryotes > Bacteria > Deinococcota > Deinococcus)
Genes are placed on KEGG's reference pathway by orthology. The organism may not use every step.
Class: Genetic Information Processing > Folding, sorting and degradation

The protein export is the active transport of proteins from the cytoplasm to the exterior of the cell, or to the periplasmic compartment in Gram-negative bacteria. The sec dependent pathway is the general protein export system that transports newly synthesized proteins into or across the cell membrane. The translocation channel is formed from a conserved trimeric membrane protein complex, called the Sec61/SecY complex. The twin-arginine translocation (Tat) pathway is another protein transport system that transports folded proteins in bacteria, archaea, and chloroplasts. Many Tat systems comprise three functionally different membrane proteins, TatA, TatB, and TatC, but TatA and TatE seem to have overlapping functions, with TatA having by far the more important role.

Genes:
secY (LMT64_00495): preprotein translocase subunit SecY [K03076]
secE (LMT64_04025): preprotein translocase subunit SecE [K03073]
secG (LMT64_06190): preprotein translocase subunit SecG [K03075]
secD (LMT64_05605): protein translocase subunit SecD [K12257]
yidC (LMT64_09710): membrane protein insertase YidC [K03217]
secA (LMT64_06245): preprotein translocase subunit SecA [K03070; EC 7.4.2.8]
ffh (LMT64_03460): signal recognition particle protein [K03106; EC 3.6.5.4]
ftsY (LMT64_01375): signal recognition particle-docking protein FtsY [K03110]
LMT64_02140: twin-arginine translocase TatA/TatE family subunit [K03116]
tatC (LMT64_02145): twin-arginine translocase subunit TatC [K03118]
lepB (LMT64_01335): signal peptidase I [K03100; EC 3.4.21.89]
lepB (LMT64_03830): signal peptidase I [K03100; EC 3.4.21.89]
lspA (LMT64_10480): signal peptidase II [K03101; EC 3.4.23.36]
